# RNA biosynthesis > RNA polymerase II-dependent transcription > transcription co-activation > MEDIATOR complex > middle module > component MED7

Organism: Solanum tuberosum
Source: MapMan bin assignment (PLAZA 5.0)

Genes assigned to this bin (1):
- LOC102597158 (mediator of RNA polymerase II transcription subunit 7a-like)

Identifier: 15.3.4.4.2.2
Parent bin: RNA biosynthesis > RNA polymerase II-dependent transcription > transcription co-activation > MEDIATOR complex > middle module
